Menaquinone biosynthesis in Pelagerythrobacter aerophilus

Class: Quinol/quinone metabolism. Proteins placed by automatic annotation (unreviewed entries).

Sub-pathway: menaquinol from 1,4-dihydroxy-2-naphthoate
Step 2 of 2: demethylmenaquinone methyltransferase (EC 2.1.1.163); 2-methoxy-6-polyprenyl-1,4-benzoquinol methylase (EC 2.1.1.201). Genes: ubiE (D2V04_15700, A0A418ND32)
  a 2-demethylmenaquinol + S-adenosyl-L-methionine = a menaquinol + S-adenosyl-L-homocysteine + H(+) [RHEA:42640]
  a 2-methoxy-6-(all-trans-polyprenyl)benzene-1,4-diol + S-adenosyl-L-methionine = a 5-methoxy-2-methyl-3-(all-trans-polyprenyl)benzene-1,4-diol + S-adenosyl-L-homocysteine + H(+) [RHEA:28286]
